L-threonine degradation via oxydo-reductase pathway in Shewanella violacea DSS12

Class: Amino-acid degradation. Proteins placed by automatic annotation (unreviewed entries).

Sub-pathway: glycine from L-threonine
Step 1 of 2: L-threonine 3-dehydrogenase (EC 1.1.1.103). Genes: tdh (SVI_0092, D4ZDE1)
  L-threonine + NAD(+) = (2S)-2-amino-3-oxobutanoate + NADH + H(+) [RHEA:13161]
Step 2 of 2: glycine C-acetyltransferase (EC 2.3.1.29). Genes: kbl (SVI_0093, D4ZDE2)
  glycine + acetyl-CoA = (2S)-2-amino-3-oxobutanoate + CoA [RHEA:20736]
